Glycerophospholipid metabolism in Siccibacter turicensis

Class: Membrane lipid metabolism. Proteins placed by automatic annotation (unreviewed entries).

Member: glycerol-3-phosphate dehydrogenase [NAD(P)(+)] (EC 1.1.1.94); glycerol-3-phosphate dehydrogenase (NAD(+)) (EC 1.1.1.8). Genes: gpsA (C7G83_18350, A0A2P8VF66)
  sn-glycerol 3-phosphate + NAD(+) = dihydroxyacetone phosphate + NADH + H(+) [RHEA:11092]
  sn-glycerol 3-phosphate + NADP(+) = dihydroxyacetone phosphate + NADPH + H(+) [RHEA:11096]
